Organism: Prasinoderma coloniale
Source: MapMan bin assignment (PLAZA 5.0)

CaCA family (5):
PRCOL_00004461, PRCOL_00001311, PRCOL_00000753, PRCOL_00000097, PRCOL_00002407

Family (4):
PRCOL_00000973, PRCOL_00002887, PRCOL_00004355, PRCOL_00006248

MapMan bin: Solute transport > carrier-mediated transport > CDF superfamily
Identifier: 24.2.9
Parent bin: Solute transport > carrier-mediated transport
Child terms with annotated genes: Solute transport > carrier-mediated transport > CDF superfamily > CaCA family (5); Solute transport > carrier-mediated transport > CDF superfamily > CDF family (4)
